Gzmb
Organism: Rattus norvegicus (translated from human by orthology)
Evidence: text mining, prediction, high-throughput screens or automatic expansion of pathway diagrams; not curated as such by hand
Identifier: P18291
Protein name: Granzyme B

Text-mined or predicted regulation:
Bcl6 induces transcription of Gzmb [ExTRI; PMID 17125145]
Elf4 induces transcription of Gzmb [ExTRI; PMID 21118521]
Esr1 induces transcription of Gzmb [ExTRI; PMID 22753943]
Foxp1 (Forkhead box protein P1) induces transcription of Gzmb [ExTRI; PMID 25238097]
Prdm1 induces transcription of Gzmb [GEREDB; PMID 17182561]
Runx1 induces transcription of Gzmb [ExTRI, PAZAR, DoRothEA confidence D; PMID 17325341]
Tfap2a induces transcription of Gzmb [ExTRI; PMID 2233710]
Transcription factors without a cited paper, each regulates transcription of Gzmb: A0A8I5ZMQ8, Foxa1, Hnf4a [PAZAR, DoRothEA confidence D]